Organism: Sequoiadendron giganteum
Source: MapMan bin assignment (PLAZA 5.0)

Genes assigned to this bin (1):
- SEGI_32048

MapMan bin: Lipid metabolism > glycerolipid biosynthesis > phosphatidylethanolamine > CDP-ethanolamine pathway > aminoalcohol phosphotransferase
Identifier: 5.2.4.1.4
Parent bin: Lipid metabolism > glycerolipid biosynthesis > phosphatidylethanolamine > CDP-ethanolamine pathway
